Siroheme biosynthesis in Pontibacter mangrovi

Class: Porphyrin-containing compound metabolism. Proteins placed by automatic annotation (unreviewed entries).

Sub-pathway: sirohydrochlorin from precorrin-2
Step 1 of 1: precorrin-2 dehydrogenase (EC 1.3.1.76). Genes: FJM65_09870 (A0A501WB72)
  precorrin-2 + NAD(+) = sirohydrochlorin + NADH + 2 H(+) [RHEA:15613]
